Regulon: Bostr.25993s0479 targets
Species: Boechera stricta
Database: PlantRegMap
Method: promoter motif matches that lie in conserved elements or pass the FunTFBS conservation filter

Targets with a functional binding site (FunTFBS) (47):
Bostr.26833s0010, Bostr.11568s0001, Bostr.25219s0383, Bostr.19424s0361, Bostr.12659s0034, Bostr.2618s0020, Bostr.5022s0026, Bostr.20129s0296, Bostr.0568s0541, Bostr.2392s0023, Bostr.0568s0139, Bostr.28625s0137, Bostr.25993s0341, Bostr.25219s0299, Bostr.10199s0030, Bostr.2392s0048, Bostr.25219s0303, Bostr.1460s0189, Bostr.18351s0423, Bostr.0697s0113, Bostr.0697s0114, Bostr.25993s0309, Bostr.19424s0360, Bostr.25993s0310, Bostr.23794s0189,
Bostr.13129s0445, Bostr.6251s0105, Bostr.0568s0013, Bostr.22252s0118, Bostr.25993s0095, Bostr.26833s0297, Bostr.1460s0188, Bostr.25463s0091, Bostr.12659s0005, Bostr.7867s1362, Bostr.7903s0005, Bostr.18351s0422, Bostr.26833s0298, Bostr.26833s0329, Bostr.23794s0762, Bostr.13175s0015, Bostr.13175s0014, Bostr.13129s0152, Bostr.20129s0295, Bostr.26833s0712, Bostr.23794s0535, Bostr.13129s0444

Targets with a motif in a conserved element (275):
Bostr.28625s0292, Bostr.7867s0740, Bostr.2570s0044, Bostr.25993s0432, Bostr.12302s0130, Bostr.2902s0356, Bostr.25993s0200, Bostr.18351s0196, Bostr.15774s0078, Bostr.8819s0100, Bostr.22252s0134, Bostr.26833s0395, Bostr.20129s0322, Bostr.13129s0134, Bostr.26833s0896, Bostr.20055s0104, Bostr.7903s0058, Bostr.2570s0245, Bostr.26326s0046, Bostr.9017s0006, Bostr.13671s0257, Bostr.25375s0017, Bostr.10199s0142, Bostr.26527s0141, Bostr.26833s0446,
Bostr.10040s0196, Bostr.0568s0413, Bostr.2902s0042, Bostr.18351s0195, Bostr.25219s0162, Bostr.7921s0001, Bostr.10089s0033, Bostr.1460s0194, Bostr.13129s0117, Bostr.2618s0006, Bostr.13158s0262, Bostr.9345s0013, Bostr.26092s0002, Bostr.3640s0004, Bostr.7365s0057, Bostr.7128s0642, Bostr.19424s1102, Bostr.10058s0048, Bostr.23794s0731, Bostr.13129s0173, Bostr.15697s0193, Bostr.0568s0302, Bostr.30275s0461, Bostr.1460s0138, Bostr.22252s0108,
Bostr.0568s0267, Bostr.26833s0526, Bostr.18351s0333, Bostr.7867s0130, Bostr.7128s0639, Bostr.29827s0034, Bostr.25993s0530, Bostr.13671s0072, Bostr.23794s0533, Bostr.7867s1330, Bostr.3640s0093, Bostr.7903s0032, Bostr.25463s0230, Bostr.13671s0014, Bostr.29344s0018, Bostr.24513s0174, Bostr.26833s0870, Bostr.10199s0089, Bostr.26527s0443, Bostr.7200s0051, Bostr.29246s0010, Bostr.3359s0070, Bostr.10273s0216, Bostr.2983s0184, Bostr.12659s0378,
Bostr.26833s0404, Bostr.20129s0176, Bostr.2128s0117, Bostr.25463s0345, Bostr.15697s0191, Bostr.3288s0132, Bostr.6251s0107, Bostr.7365s0055, Bostr.7867s1568, Bostr.3359s0132, Bostr.26527s0246, Bostr.7867s1084, Bostr.22252s0040, Bostr.26833s0343, Bostr.26527s0442, Bostr.7365s0024, Bostr.13208s0006, Bostr.7200s0124, Bostr.25463s0107, Bostr.26833s0552, Bostr.6251s0111, Bostr.15697s0117, Bostr.6864s0051, Bostr.30275s0240, Bostr.7867s1034,
Bostr.22252s0041, Bostr.13671s0465, Bostr.19424s0120, Bostr.15774s0001, Bostr.7867s0605, Bostr.20903s0039, Bostr.7200s0030, Bostr.3359s0078, Bostr.20055s0036, Bostr.26527s0367, Bostr.4824s0064, Bostr.11568s0012, Bostr.15697s0217, Bostr.7128s0450, Bostr.0697s0120, Bostr.7867s1604, Bostr.13129s0497, Bostr.7305s0021, Bostr.0568s0254, Bostr.19424s0901, Bostr.20505s0053, Bostr.25219s0432, Bostr.7903s0043, Bostr.23794s0162, Bostr.1460s0191,
Bostr.20055s0019, Bostr.26833s0341, Bostr.7867s0663, Bostr.7903s0068, Bostr.26675s0165, Bostr.3640s0003, Bostr.25993s0198, Bostr.0556s0066, Bostr.13208s0042, Bostr.18473s0136, Bostr.24513s0112, Bostr.7128s0701, Bostr.2902s0377, Bostr.30275s0406, Bostr.22252s0115, Bostr.19424s0748, Bostr.2902s0131, Bostr.26527s0081, Bostr.26527s0083, Bostr.3288s0119, Bostr.26833s0499, Bostr.13671s0073, Bostr.10040s0241, Bostr.26527s0265, Bostr.0568s0161,
Bostr.0568s0124, Bostr.0556s0342, Bostr.25219s0287, Bostr.12659s0015, Bostr.7867s0272, Bostr.13218s0001, Bostr.8819s0058, Bostr.2902s0319, Bostr.10040s0205, Bostr.13158s0161, Bostr.23794s0430, Bostr.15697s0391, Bostr.7365s0070, Bostr.20968s0003, Bostr.25375s0038, Bostr.7867s1432, Bostr.0556s0764, Bostr.2983s0044, Bostr.26675s0210, Bostr.26675s0384, Bostr.26326s0160, Bostr.2902s0205, Bostr.10273s0168, Bostr.27991s0216, Bostr.28625s0324,
Bostr.26833s0891, Bostr.10689s0061, Bostr.7903s0057, Bostr.2570s0244, Bostr.26527s0293, Bostr.19424s0740, Bostr.23794s0241, Bostr.14419s0069, Bostr.26833s0353, Bostr.0556s0677, Bostr.8705s0016, Bostr.5022s0159, Bostr.23794s0791, Bostr.19424s0387, Bostr.25993s0199, Bostr.20129s0215, Bostr.7867s0125, Bostr.7867s0428, Bostr.23794s0147, Bostr.23794s0303, Bostr.26833s0623, Bostr.20505s0185, Bostr.7903s0132, Bostr.0568s0555, Bostr.12659s0303,
Bostr.7867s0627, Bostr.27895s0125, Bostr.29223s0157, Bostr.6251s0165, Bostr.7903s0070, Bostr.26959s0284, Bostr.2902s0358, Bostr.13129s0159, Bostr.23794s0689, Bostr.23794s0159, Bostr.2983s0170, Bostr.19424s1018, Bostr.22252s0182, Bostr.28625s0293, Bostr.14419s0056, Bostr.23794s0311, Bostr.30275s0460, Bostr.29863s0003, Bostr.13671s0078, Bostr.19424s0711, Bostr.15697s0194, Bostr.23794s0681, Bostr.13129s0414, Bostr.26959s0018, Bostr.20129s0160,
Bostr.0556s0676, Bostr.20129s0304, Bostr.20903s0102, Bostr.7867s0942, Bostr.2983s0003, Bostr.12659s0325, Bostr.26833s0687, Bostr.0568s0169, Bostr.29827s0168, Bostr.13158s0340, Bostr.19424s0739, Bostr.24513s0144, Bostr.0568s0245, Bostr.25993s0331, Bostr.0556s0283, Bostr.19424s1116, Bostr.20505s0054, Bostr.25993s0299, Bostr.30275s0023, Bostr.10058s0036, Bostr.26833s0680, Bostr.10199s0077, Bostr.14419s0068, Bostr.23794s0360, Bostr.3288s0070,
Bostr.18351s0290, Bostr.20055s0063, Bostr.2618s0036, Bostr.7903s0175, Bostr.7128s0451, Bostr.28625s0028, Bostr.0597s0153, Bostr.7128s0477, Bostr.15697s0254, Bostr.26527s0358, Bostr.26675s0162, Bostr.28625s0027, Bostr.30275s0162, Bostr.7903s0009, Bostr.25219s0380, Bostr.0556s0067, Bostr.13175s0027, Bostr.2983s0185, Bostr.30275s0062, Bostr.3877s0053, Bostr.29827s0149, Bostr.12659s0014, Bostr.3288s0168, Bostr.10273s0163, Bostr.25494s0018
